Coenzyme A biosynthesis in Acinetobacter halotolerans

Class: Cofactor biosynthesis. Proteins placed by automatic annotation (unreviewed entries).

Sub-pathway: CoA from (R)-pantothenate
Step 1 of 5: pantothenate kinase (EC 2.7.1.33). Genes: coaX (EXE30_08780, A0A4Q6XGH0)
  (R)-pantothenate + ATP = (R)-4'-phosphopantothenate + ADP + H(+) [RHEA:16373]
Step 3 of 5: phosphopantothenoylcysteine decarboxylase (EC 4.1.1.36); phosphopantothenate--cysteine ligase (CTP) (EC 6.3.2.5). Genes: coaBC (EXE30_15155, A0A4Q6X5X8)
  N-[(R)-4-phosphopantothenoyl]-L-cysteine + H(+) = (R)-4'-phosphopantetheine + CO2 [RHEA:16793]
  (R)-4'-phosphopantothenate + L-cysteine + CTP = N-[(R)-4-phosphopantothenoyl]-L-cysteine + CMP + diphosphate + H(+) [RHEA:19397]
Step 4 of 5: pantetheine-phosphate adenylyltransferase (EC 2.7.7.3). Genes: coaD (EXE30_08450, A0A4Q6XJ51)
  (R)-4'-phosphopantetheine + ATP + H(+) = 3'-dephospho-CoA + diphosphate [RHEA:19801]
Step 5 of 5: dephospho-CoA kinase (EC 2.7.1.24). Genes: coaE (EXE30_07530, A0A4Q6XGW4)
  3'-dephospho-CoA + ATP = ADP + CoA + H(+) [RHEA:18245]
